Organism: Actinomadura darangshiensis. Proteins placed by automatic annotation (unreviewed entries).

Member: assimilatory sulfite reductase (ferredoxin) (EC 1.8.7.1). Genes: nirB (E1293_16190, A0A4V2YVU6)
  hydrogen sulfide + 6 oxidized [2Fe-2S]-[ferredoxin] + 3 H2O = sulfite + 6 reduced [2Fe-2S]-[ferredoxin] + 7 H(+) [RHEA:23132]

Pathway: nitrate reduction (assimilation) (nitrogen metabolism) in Actinomadura darangshiensis.
